EMBL GEMs Nocardia otitidiscaviarum NBRC 14405: Transport, Outer Membrane
Organism: Nocardia otitidiscaviarum NBRC 14405
7 reactions and 2 genes.
The model file names no subsystems; reactions are grouped by the subsystem or pathway that their identifiers have in BiGG, VMH, KEGG or MetaCyc, so a group may be only a fragment of its pathway.

1. Ketogluconate transport via diffusion  extracellular to periplasm
   2-Dehydro-D-gluconate [extracellular space] ⇌ 2-Dehydro-D-gluconate [periplasm]

2. Benzoate transport via diffusion (extracellular to periplasm)
   Benzoate [extracellular space] ⇌ Benzoate [periplasm]

3. CHOLS LPAREN ex RPAREN
   Choline sulfate [extracellular space] ⇌ Choline sulfate [periplasm]
   Genes: WP_039819228.1

4. Guanine transport via diffusion (extracellular to periplasm)
   Guanine [extracellular space] ⇌ Guanine [periplasm]

5. 4-hydroxyphenylacetate transport via diffusion (extracellular to periplasm)
   4-Hydroxyphenylacetate [extracellular space] ⇌ 4-Hydroxyphenylacetate [periplasm]
   Genes: WP_039818944.1

6. Protoheme transport irreversible out via diffusion (periplasm to extracellular)
   Protoheme [periplasm] → Protoheme [extracellular space]

7. Salmochelin S4 Fe III transport via ton system extracellular
   H+ [periplasm] + Salmochelin-S4-Fe-III [extracellular space] → H+ [cytosol] + Salmochelin-S4-Fe-III [periplasm]

Genes: WP_039819228.1, WP_039818944.1